Organism: Chelatococcus CO-6, genome GCF_001271345.1 (Alphaproteobacteria); 33 of 33 orthologous groups of one pathway present.

- RplA, Ribosomal protein L1 (COG0081): AL346_RS00610 (WP_053193122.1, 232 aa)
- RplB, Ribosomal protein L2 (COG0090): AL346_RS00545 (WP_019403820.1, 279 aa)
- RplC, Ribosomal protein L3 (COG0087): AL346_RS00560 (WP_019403823.1, 240 aa)
- RplD, Ribosomal protein L4 (COG0088): AL346_RS00555 (WP_019403822.1, 206 aa)
- RplE, Ribosomal protein L5 (COG0094): AL346_RS00500 (WP_019403811.1, 190 aa)
- RplF, Ribosomal protein L6P/L9E (COG0097): AL346_RS00485 (WP_026015418.1, 177 aa)
- RplI, Ribosomal protein L9 (COG0359): AL346_RS16450 (WP_019404162.1, 188 aa)
- RplJ, Ribosomal protein L10 (COG0244): AL346_RS00605 (WP_026014754.1, 172 aa)
- RplK, Ribosomal protein L11 (COG0080): AL346_RS00615 (WP_019400029.1, 142 aa)
- RplL, Ribosomal protein L7/L12 (COG0222): AL346_RS00600 (WP_019400026.1, 126 aa)
- RplM, Ribosomal protein L13 (COG0102): AL346_RS16790 (WP_019400121.1, 154 aa)
- RplN, Ribosomal protein L14 (COG0093): AL346_RS00510 (WP_019403813.1, 122 aa)
- RplO, Ribosomal protein L15 (COG0200): AL346_RS00465 (WP_019403804.1, 158 aa)
- RplP, Ribosomal protein L16/L10AE (COG0197): AL346_RS00525 (WP_019403816.1, 137 aa)
- RplQ, Ribosomal protein L17 (COG0203): AL346_RS00435 (WP_019403798.1, 141 aa)
- RplR, Ribosomal protein L18 (COG0256): AL346_RS00480 (WP_019403807.1, 120 aa)
- RplS, Ribosomal protein L19 (COG0335): AL346_RS09850 (WP_019404448.1, 128 aa)
- RplT, Ribosomal protein L20 (COG0292): AL346_RS06460 (WP_019403890.1, 120 aa)
- RplU, Ribosomal protein L21 (COG0261): AL346_RS11805 (WP_019401043.1, 217 aa)
- RplV, Ribosomal protein L22 (COG0091): AL346_RS00535 (WP_019403818.1, 126 aa)
- RplW, Ribosomal protein L23 (COG0089): AL346_RS00550 (WP_019403821.1, 98 aa)
- RplX, Ribosomal protein L24 (COG0198): AL346_RS00505 (WP_019403812.1, 105 aa)
- RplY, Ribosomal protein L25 (general stress protein Ctc) (COG1825): AL346_RS02540 (WP_019400338.1, 206 aa)
- RpmA, Ribosomal protein L27 (COG0211): AL346_RS11800 (WP_019401044.1, 88 aa)
- RpmB, Ribosomal protein L28 (COG0227): AL346_RS09420 (WP_019403773.1, 96 aa)
- RpmC, Ribosomal protein L29 (COG0255): AL346_RS00520 (WP_019403815.1, 70 aa)
- RpmD, Ribosomal protein L30/L7E (COG1841): AL346_RS00470 (WP_019403805.1, 66 aa)
- RpmE, Ribosomal protein L31 (COG0254): AL346_RS03145 (WP_026015329.1, 76 aa)
- RpmF, Ribosomal protein L32 (COG0333): AL346_RS08305 (WP_026014831.1, 61 aa)
- RpmG, Ribosomal protein L33 (COG0267): AL346_RS19920 (WP_019403540.1, 55 aa)
- RpmH, Ribosomal protein L34 (COG0230): AL346_RS08230 (WP_019404754.1, 44 aa)
- RpmI, Ribosomal protein L35 (COG0291): AL346_RS06465 (WP_019403889.1, 66 aa)
- RpmJ, Ribosomal protein L36 (COG0257): AL346_RS03305 (WP_019401092.1, 41 aa)

Pathway or system: Ribosome 50S subunit.
